Transport in Schaalia meyeri
Subsystem of 52773.3 (emmamglass/Bacterial_Pathogens_GENRE_Database), a genome-scale metabolic model of Schaalia meyeri. It holds 35 reactions.
The model file names no subsystems; reactions are grouped by the subsystem or pathway that their identifiers have in BiGG, VMH, KEGG or MetaCyc, so a group may be only a fragment of its pathway.

- 2 H+ [extracellular] + K+ [extracellular] <=> K+ [cytosol] + 2 H+ [cytosol]. electrogenic potassium:proton antiport, no gene assigned.
- TPP [extracellular] <=> TPP [cytosol]. Mitochondrial thiamine pyrophosphate carrier 1, no gene assigned.
- Mg [extracellular] + 2 H+ [extracellular] <=> 2 H+ [cytosol] + Mg [cytosol]. magnesium (Mg+2) transport in/out via proton antiport (periplasm), no gene assigned.
- 2 Cl- [extracellular] + H+ [extracellular] <=> H+ [cytosol] + 2 Cl- [cytosol]. Chloride/Proton Antiport, no gene assigned.
- Ca2+ [extracellular] + H+ [extracellular] <=> Ca2+ [cytosol] + H+ [cytosol]. calcium transport in/out via proton antiporter (EC 2.A.19.-.-), no gene assigned.
- Ca2+ [extracellular] + Na+ [extracellular] <=> Ca2+ [cytosol] + Na+ [cytosol]. calcium / sodium antiporter (1:1), no gene assigned.
- Sulfite [extracellular] + H+ [extracellular] <=> H+ [cytosol] + Sulfite [cytosol]. sulfate transport exchange via proton symport, no gene assigned.
- Mn2+ [extracellular] + H+ [extracellular] <=> Mn2+ [cytosol] + H+ [cytosol]. manganese transport in via proton symport (EC 2.A.55.-.-), no gene assigned.
- H+ [extracellular] <=> NADH [cytosol] + H+ [cytosol]. Nadh Transport, Glyoxysome, no gene assigned.
- FADH2 [extracellular] <=> FADH2 [cytosol]. Intracellular_FADH2_transport, no gene assigned.
- 2 H+ [extracellular] + 2 L-Histidine [extracellular] <=> 2 H+ [cytosol] + 2 L-Histidine [cytosol]. Cotransport of L-histidine and H+, no gene assigned.
- Histidine [extracellular] + H+ [extracellular] <=> H+ [cytosol] + L-Histidine [cytosol]. rxn11327, no gene assigned.
- 3 H+ [extracellular] + 2 Na+ [extracellular] <=> 3 H+ [cytosol] + 2 Na+ [cytosol]. sodium proton antiporter (H:NA is 1.5), no gene assigned.
- methymenaquinol 7 [extracellular] + 2 Co3+ [extracellular] <=> methylmenaquinone 7 [cytosol] + 2 H+ [cytosol] + 2 Co2+ [cytosol]. Co(III) Reductase: S. oneidensis, no gene assigned.
- Co2+ [extracellular] <=> Co2+ [cytosol]. cobalt (Co+2) transport via diffusion (extracellular to periplasm), no gene assigned.
- Sulfite [extracellular] + 3 methymenaquinol 7 [extracellular] <=> 3 H2O [cytosol] + H2S [cytosol] + 3 methylmenaquinone 7 [cytosol]. Sulfite Reductase (methylmenaquinone), no gene assigned.
- Dethiobiotin [extracellular] <=> Dethiobiotin [cytosol]. Transport of dethiobiotin, mitochondrial, no gene assigned.
- 2 L-Serine [extracellular] + 2 H+ [extracellular] <=> 2 L-Serine [cytosol] + 2 H+ [cytosol]. Cotransport of L-serine and H+, no gene assigned.
- L-Tyrosine [extracellular] <=> L-Tyrosine [cytosol]. L-tyrosine transport via diffusion (extracellular to periplasm), no gene assigned.
- L-Valine [extracellular] + Na+ [extracellular] <=> L-Valine [cytosol] + Na+ [cytosol]. L-Valine Transport In Via Sodium Symport, no gene assigned.
- L-Tryptophan [extracellular] <=> L-Tryptophan [cytosol]. tryptophan uptake, no gene assigned.
- 2 L-Phenylalanine [extracellular] + 2 H+ [extracellular] <=> 2 L-Phenylalanine [cytosol] + 2 H+ [cytosol]. Cotransport of L-phenylalanine and H+, no gene assigned.
- 2 L-Methionine [extracellular] + 2 H+ [extracellular] <=> 2 L-Methionine [cytosol] + 2 H+ [cytosol]. Cotransport of L-methionine and H+, no gene assigned.
- L-Asparagine [extracellular] <=> L-Asparagine [cytosol]. Trans-Rxnbwi-115362.Ce.Maizeexp.Asn_Asn, no gene assigned.
- 2 H+ [extracellular] + 2 L-Leucine [extracellular] <=> 2 H+ [cytosol] + 2 L-Leucine [cytosol]. Cotransport of L-leucine and H+, no gene assigned.
- L-Arginine [extracellular] + L-Glutamine [extracellular] <=> L-Arginine [cytosol] + L-Glutamine [cytosol]. sodium independent glutamine/arginine exchange, no gene assigned.
- L-Glutamate [extracellular] + L-Aspartate [extracellular] <=> L-Glutamate [cytosol] + L-Aspartate [cytosol]. aspartate-glutamate peroxisomal shuttle, no gene assigned.
- L-Glutamate [extracellular] + L-Proline [extracellular] <=> L-Glutamate [cytosol] + L-Proline [cytosol]. -, no gene assigned.
- L-Lysine [extracellular] + H+ [extracellular] <=> L-Lysine [cytosol] + H+ [cytosol]. L-Lysine Transport Out Via Proton Antiport Reversible, no gene assigned.
- 2 H+ [extracellular] + 2 L-Cysteine [extracellular] <=> 2 H+ [cytosol] + 2 L-Cysteine [cytosol]. Cotransport of L-cysteine and H+, no gene assigned.
- H+ [extracellular] + L-Threonine [extracellular] <=> H+ [cytosol] + L-Threonine [cytosol]. Trans-Rxnbwi-115637.Ce.Maizeexp.Thr_Thr, no gene assigned.
- D-Glucose [extracellular] + Phosphoenolpyruvate [cytosol] => Pyruvate [cytosol] + D-glucose-6-phosphate [cytosol]. D-glucose transport via PEP:Pyr PTS (periplasm), no gene assigned.
- 2 Glycine [extracellular] + 2 H+ [extracellular] <=> 2 Glycine [cytosol] + 2 H+ [cytosol]. Cotransport of L-glycine and H+, no gene assigned.
- 2 L-Alanine [extracellular] + 2 H+ [extracellular] <=> 2 L-Alanine [cytosol] + 2 H+ [cytosol]. Cotransport of L-alanine and H+, no gene assigned.
- H+ [extracellular] + L-Isoleucine [extracellular] <=> H+ [cytosol] + L-Isoleucine [cytosol]. Trans-Rxnbwi-115637.Ce.Maizeexp.Ile_Ile, no gene assigned.